Biotin metabolism in Azoarcus sp. KH32C
Subsystem of KBase model GCF_000349945.1, a genome-scale metabolic model of Azoarcus sp. KH32C. It holds 3 reactions and 4 genes.
The model file names no subsystems; reactions are grouped by the subsystem or pathway that their identifiers have in BiGG, VMH, KEGG or MetaCyc, so a group may be only a fragment of its pathway.

- L-Alanine + H+ + Pimeloyl-CoA => CoA + CO2 + 8-Amino-7-oxononanoate in the cytosol. 6-Carboxyhexanoyl-CoA:L-alanine C-carboxyhexanoyltransferase (decarboxylating) (EC 2.3.1.47), encoded by AZKH_RS11855.
- S-Adenosyl-L-methionine + 8-Amino-7-oxononanoate <=> 7-8-Diaminononanoate + S-Adenosyl-4-methylthio-2-oxobutanoate in the cytosol. S-Adenosyl-L-methionine:8-amino-7-oxononanoate aminotransferase (EC 2.6.1.62), encoded by AZKH_RS12490 and AZKH_RS11860.
- ATP + CO2 + 7-8-Diaminononanoate => ADP + Phosphate + 3 H+ + Dethiobiotin in the cytosol. 7,8-Diaminononanoate:carbon-dioxide cyclo-ligase (EC 6.3.3.3), encoded by AZKH_RS11840.

Genes: AZKH_RS12490, AZKH_RS11860, AZKH_RS11840, AZKH_RS11855